TRNA-queuosine biosynthesis in Flavobacterium restrictum

Class: tRNA modification. Proteins placed by automatic annotation (unreviewed entries).

Member: tRNA-guanosine(34) preQ1 transglycosylase (EC 2.4.2.29). Genes: tgt (FNW21_15425, A0A553DRC0)
  7-aminomethyl-7-carbaguanine + guanosine(34) in tRNA = 7-aminomethyl-7-carbaguanosine(34) in tRNA + guanine [RHEA:24104]
Member: S-adenosylmethionine:tRNA ribosyltransferase-isomerase (EC 2.4.99.17). Genes: queA (FNW21_03145, A0A553EB48)
  7-aminomethyl-7-carbaguanosine(34) in tRNA + S-adenosyl-L-methionine = epoxyqueuosine(34) in tRNA + adenine + L-methionine + 2 H(+) [RHEA:32155]
Member: epoxyqueuosine reductase (EC 1.17.99.6). Genes: queG (FNW21_12605, A0A553DWH2)
  epoxyqueuosine(34) in tRNA + AH2 = queuosine(34) in tRNA + A + H2O [RHEA:32159]
